Phospholipid metabolism in Prosthecobacter fusiformis

Class: Lipid metabolism. Proteins placed by automatic annotation (unreviewed entries).

Member: acyl phosphate:glycerol-3-phosphate acyltransferase (EC 2.3.1.275). Genes: plsY (EI77_01433, A0A4R7S6Y3)
  an acyl phosphate + sn-glycerol 3-phosphate = a 1-acyl-sn-glycero-3-phosphate + phosphate [RHEA:34075]
Member: phosphate acyltransferase (EC 2.3.1.274). Genes: plsX (EI77_01487, A0A4R7S3V7)
  a fatty acyl-[ACP] + phosphate = an acyl phosphate + holo-[ACP] [RHEA:42292]
